Fatty acid biosynthesis in Rouxiella aceris

Class: Lipid metabolism. Proteins placed by automatic annotation (unreviewed entries).

Member: enoyl-[acyl-carrier-protein] reductase (NADH) (EC 1.3.1.9); trans-2-enoyl-CoA reductase (NAD(+)) (EC 1.3.1.44). Genes: fabV (GW590_18090, A0A848MN92)
  a 2,3-saturated acyl-[ACP] + NAD(+) = a (2E)-enoyl-[ACP] + NADH + H(+) [RHEA:10240]
  a 2,3-saturated acyl-CoA + NAD(+) = a (2E)-enoyl-CoA + NADH + H(+) [RHEA:18177]
Member: beta-ketoacyl-[acyl-carrier-protein] synthase III (EC 2.3.1.180). Genes: fabH (GW590_08855, A0A848ML90)
  malonyl-[ACP] + acetyl-CoA + H(+) = 3-oxobutanoyl-[ACP] + CO2 + CoA [RHEA:12080]
Member: 3-hydroxyacyl-[acyl-carrier-protein] dehydratase (EC 4.2.1.59); trans-2-decenoyl-[acyl-carrier-protein] isomerase (EC 5.3.3.14). Genes: fabA (GW590_09350, A0A848MFU5)
  a (3R)-hydroxyacyl-[ACP] = a (2E)-enoyl-[ACP] + H2O [RHEA:13097]
  (3R)-hydroxydecanoyl-[ACP] = (2E)-decenoyl-[ACP] + H2O [RHEA:41860]
  (2E)-decenoyl-[ACP] = (3Z)-decenoyl-[ACP] [RHEA:23568]
Member: 3-oxoacyl-[acyl-carrier-protein] reductase (EC 1.1.1.100). Genes: fabG (GW590_08845, A0A848MJ38)
  a (3R)-hydroxyacyl-[ACP] + NADP(+) = a 3-oxoacyl-[ACP] + NADPH + H(+) [RHEA:17397]
Member: beta-ketoacyl-[acyl-carrier-protein] synthase I (EC 2.3.1.41). Genes: fabB (GW590_19805, A0A848MQG3)
  a fatty acyl-[ACP] + malonyl-[ACP] + H(+) = a 3-oxoacyl-[ACP] + holo-[ACP] + CO2 [RHEA:22836]
  (3Z)-decenoyl-[ACP] + malonyl-[ACP] + H(+) = 3-oxo-(5Z)-dodecenoyl-[ACP] + holo-[ACP] + CO2 [RHEA:54940]
Member: beta-ketoacyl-[acyl-carrier-protein] synthase I (EC 2.3.1.41); beta-ketoacyl-[acyl-carrier-protein] synthase II (EC 2.3.1.179). Genes: fabF (GW590_08835, A0A848MIR0), fabF (GW590_21435, A0A848MRD1)
  a fatty acyl-[ACP] + malonyl-[ACP] + H(+) = a 3-oxoacyl-[ACP] + holo-[ACP] + CO2 [RHEA:22836]
  (9Z)-hexadecenoyl-[ACP] + malonyl-[ACP] + H(+) = 3-oxo-(11Z)-octadecenoyl-[ACP] + holo-[ACP] + CO2 [RHEA:55040]
Member: [acyl-carrier-protein] S-malonyltransferase (EC 2.3.1.39). Genes: fabD (GW590_08850, A0A848MIF8), mdcH (GW590_16380, A0A848MN09)
  holo-[ACP] + malonyl-CoA = malonyl-[ACP] + CoA [RHEA:41792]
Other members. Genes: acpP (GW590_08840, A0A848MIL3), acpP (GW590_19655, A0A848MMU5), accB (GW590_17040, A0A848MNC2), GW590_19595 (A0A848MP00)
